L-arginine biosynthesis in Haloarcula limicola

Class: Amino-acid biosynthesis. Proteins placed by automatic annotation (unreviewed entries).

Sub-pathway: carbamoyl phosphate from bicarbonate
Step 1 of 1: carbamoyl-phosphate synthase (glutamine-hydrolyzing) (EC 6.3.5.5). Genes: carA (KTS45_12320, A0A8J7YEE5)
  hydrogencarbonate + L-glutamine + 2 ATP + H2O = carbamoyl phosphate + L-glutamate + 2 ADP + phosphate + 2 H(+) [RHEA:18633]
  L-glutamine + H2O = L-glutamate + NH4(+) [RHEA:15889]
Step 1 of 1: carbamoyl-phosphate synthase (glutamine-hydrolyzing) (EC 6.3.5.5); carbamoyl-phosphate synthase (ammonia) (EC 6.3.4.16). Genes: carB (KTS45_12335, A0A8J8C8Y8)
  hydrogencarbonate + L-glutamine + 2 ATP + H2O = carbamoyl phosphate + L-glutamate + 2 ADP + phosphate + 2 H(+) [RHEA:18633]
  hydrogencarbonate + NH4(+) + 2 ATP = carbamoyl phosphate + 2 ADP + phosphate + 2 H(+) [RHEA:18029]

Sub-pathway: L-arginine from L-ornithine and carbamoyl phosphate
Step 2 of 3: argininosuccinate synthase (EC 6.3.4.5). Genes: argG (KTS45_15005, A0A8J8C7Y8)
  L-citrulline + L-aspartate + ATP = 2-(N(omega)-L-arginino)succinate + AMP + diphosphate + H(+) [RHEA:10932]
Step 3 of 3: argininosuccinate lyase (EC 4.3.2.1). Genes: argH (KTS45_15735, A0A8J7YEA6)
  2-(N(omega)-L-arginino)succinate = fumarate + L-arginine [RHEA:24020]

Not placed at a step:
Member: [amino group carrier protein]-gamma-(L-lysyl)-L-glutamate aminotransferase (EC 2.6.1.118); [amino-group carrier protein]-gamma-(L-ornithyl)-L-glutamate aminotransferase (EC 2.6.1.124). Genes: lysJ (KTS45_15760, A0A8J8C4J4)
  [amino-group carrier protein]-C-terminal-gamma-(L-lysyl)-L-glutamate + 2-oxoglutarate = [amino-group carrier protein]-C-terminal-N-(1-carboxy-5-oxopentan-1-yl)-L-glutamine + L-glutamate [RHEA:41952]
  [amino-group carrier protein]-C-terminal-gamma-(L-ornithyl)-L-glutamate + 2-oxoglutarate = [amino-group carrier protein]-C-terminal-gamma-(L-glutamyl-5-semialdehyde)-L-glutamate + L-glutamate [RHEA:52672]
Member: [amino-group carrier protein]-L-glutamate 6-kinase (EC 2.7.2.19); [amino-group carrier protein]-L-2-aminoadipate 6-kinase (EC 2.7.2.17). Genes: lysZ (KTS45_15755, A0A8J8C9P0)
  [amino-group carrier protein]-C-terminal-gamma-(L-glutamyl)-L-glutamate + ATP = [amino-group carrier protein]-C-terminal-gamma-(5-phospho-L-glutamyl)-L-glutamate + ADP [RHEA:52632]
  [amino-group carrier protein]-C-terminal-N-(1,4-dicarboxybutan-1-yl)-L-glutamine + ATP = [amino-group carrier protein]-C-terminal-N-(1-carboxy-5-phosphooxy-5-oxopentan-1-yl)-L-glutamine + ADP [RHEA:41944]
Member: [amino-group carrier protein]-5-phospho-L-glutamate reductase (EC 1.2.1.106); [amino-group carrier protein]-6-phospho-L-2-aminoadipate reductase (EC 1.2.1.103). Genes: argC (KTS45_15750, A0A8J7YCC3)
  [amino-group carrier protein]-C-terminal-gamma-(L-glutamyl-5-semialdehyde)-L-glutamate + phosphate + NADP(+) = [amino-group carrier protein]-C-terminal-gamma-(5-phospho-L-glutamyl)-L-glutamate + NADPH + H(+) [RHEA:52668]
  [amino-group carrier protein]-C-terminal-N-(1-carboxy-5-oxopentan-1-yl)-L-glutamine + phosphate + NADP(+) = [amino-group carrier protein]-C-terminal-N-(1-carboxy-5-phosphooxy-5-oxopentan-1-yl)-L-glutamine + NADPH + H(+) [RHEA:41948]
Member: [amino group carrier protein]-ornithine hydrolase (EC 3.5.1.132); [amino group carrier protein]-lysine hydrolase (EC 3.5.1.130). Genes: lysK (KTS45_15765, A0A8J8C4W4)
  [amino-group carrier protein]-C-terminal-gamma-(L-ornithyl)-L-glutamate + H2O = [amino-group carrier protein]-C-terminal-L-glutamate + L-ornithine [RHEA:52676]
  [amino-group carrier protein]-C-terminal-gamma-(L-lysyl)-L-glutamate + H2O = [amino-group carrier protein]-C-terminal-L-glutamate + L-lysine [RHEA:48684]
